Organism: Davidia involucrata
Source: MapMan bin assignment (PLAZA 5.0)

Genes assigned to this bin (1):
- Dinv30299

MapMan bin: RNA processing > pre-mRNA splicing > U2-type-intron-specific major spliceosome > U4/U6 small nuclear ribonucleoprotein particle (snRNP) > protein factor (PRPF4)
Identifier: 16.2.1.3.2
Parent bin: RNA processing > pre-mRNA splicing > U2-type-intron-specific major spliceosome > U4/U6 small nuclear ribonucleoprotein particle (snRNP)
